DTDP-L-rhamnose biosynthesis in Halothiobacillus diazotrophicus

Class: Carbohydrate biosynthesis. Proteins placed by automatic annotation (unreviewed entries).

Member: dTDP-4-dehydrorhamnose 3,5-epimerase (EC 5.1.3.13). Genes: A9404_03670 (A0A191ZFG7)
  dTDP-4-dehydro-6-deoxy-alpha-D-glucose = dTDP-4-dehydro-beta-L-rhamnose [RHEA:16969]
Member: dTDP-4-dehydrorhamnose reductase (EC 1.1.1.133). Genes: A9404_03660 (A0A191ZFF9)
  dTDP-beta-L-rhamnose + NADP(+) = dTDP-4-dehydro-beta-L-rhamnose + NADPH + H(+) [RHEA:21796]
